Pathway: O-Antigen nucleotide sugar biosynthesis - Thermococcus pacificus
KEGG pathway tpaf00541
Organism: Thermococcus pacificus (Prokaryotes > Archaea > Methanobacteriota > Thermococcus)
Projected from a reference pathway through KEGG orthologs, so not all of it need apply to this organism.
Class: Metabolism > Glycan biosynthesis and metabolism

dTDP-L-Rha biosynthesis, Glc-1P => dTDP-L-Rha (module M00793, complete in this genome)
(1) D-Glucose 1-phosphate => dTDP-glucose. dTTP + D-Glucose 1-phosphate <=> Diphosphate + dTDP-glucose (R02328, EC 2.7.7.24). Catalysed by glucose-1-phosphate thymidylyltransferase: A3L08_02960, A3L08_03035; UDP-N-acetylglucosamine diphosphorylase / glucose-1-phosphate thymidylyltransferase / UDP-N-acetylgalactosamine diphosphorylase / glucosamine-1-phosphate N-acetyltransferase / galactosamine-1-phosphate N-acetyltransferase: A3L08_05490.
(2) dTDP-glucose => dTDP-4-oxo-6-deoxy-D-glucose. dTDP-glucose <=> dTDP-4-oxo-6-deoxy-D-glucose + H2O (R06513, EC 4.2.1.46). Catalysed by dTDP-glucose 4,6-dehydratase: A3L08_03040.
(3) dTDP-4-oxo-6-deoxy-D-glucose <=> dTDP-4-dehydro-beta-L-rhamnose (R06514, EC 5.1.3.13). Catalysed by dTDP-4-dehydrorhamnose 3,5-epimerase: A3L08_03045.
(4) dTDP-4-dehydro-beta-L-rhamnose => dTDP-L-rhamnose. dTDP-L-rhamnose + NADP+ <=> dTDP-4-dehydro-beta-L-rhamnose + NADPH + H+ (R02777, EC 1.1.1.133). Catalysed by dTDP-4-dehydrorhamnose reductase: A3L08_03060.

UDP-ManNAcA biosynthesis, UDP-GlcNAc => UDP-ManNAcA (module M01014, complete in this genome)
(1) UDP-N-acetyl-alpha-D-glucosamine <=> UDP-N-acetyl-D-mannosamine (R00420, EC 5.1.3.14). Catalysed by UDP-N-acetylglucosamine 2-epimerase (non-hydrolysing): A3L08_06260.
(2) UDP-N-acetyl-D-mannosamine => UDP-N-acetyl-D-mannosaminouronate. UDP-N-acetyl-D-mannosamine + 2 NAD+ + H2O <=> UDP-N-acetyl-D-mannosaminouronate + 2 NADH + 2 H+ (R03317, EC 1.1.1.336). Catalysed by UDP-N-acetyl-D-mannosaminuronic acid dehydrogenase: A3L08_06265.

Further reactions
  UDP-glucose => UDP-glucuronate. UDP-glucose + H2O + 2 NAD+ <=> UDP-glucuronate + 2 NADH + 2 H+ (R00286, EC 1.1.1.22). Catalysed by UDPglucose 6-dehydrogenase: A3L08_02310.
  D-Mannose 1-phosphate <=> GDP-mannose. GTP + D-Mannose 1-phosphate <=> Diphosphate + GDP-mannose (R00885, EC 2.7.7.13). Catalysed by mannose-1-phosphate guanylyltransferase: A3L08_04890, A3L08_07255; mannose-1-phosphate guanylyltransferase / mannose-6-phosphate isomerase: cpsB (A3L08_05180).
  D-Glucose 1-phosphate <=> UDP-glucose. UTP + D-Glucose 1-phosphate <=> Diphosphate + UDP-glucose (R00289, EC 2.7.7.9). Catalysed by UTP--glucose-1-phosphate uridylyltransferase: A3L08_02305.
  N-Acetyl-alpha-D-glucosamine 1-phosphate => UDP-N-acetyl-alpha-D-glucosamine. UTP + N-Acetyl-alpha-D-glucosamine 1-phosphate <=> Diphosphate + UDP-N-acetyl-alpha-D-glucosamine (R00416, EC 2.7.7.23). Catalysed by UDP-N-acetylglucosamine diphosphorylase / glucose-1-phosphate thymidylyltransferase / UDP-N-acetylgalactosamine diphosphorylase / glucosamine-1-phosphate N-acetyltransferase / galactosamine-1-phosphate N-acetyltransferase: A3L08_05490.

Modules complete in this genome
  dTDP-L-Rha biosynthesis, Glc-1P => dTDP-L-Rha (M00793)
  UDP-ManNAcA biosynthesis, UDP-GlcNAc => UDP-ManNAcA (M01014)
